EMBL GEMs Cryobacterium flavum CGMCC 1 11215: Tyrosine, Tryptophan, and Phenylalanine Metabolism
Organism: Cryobacterium flavum CGMCC 1 11215
19 reactions and 24 genes.
The model file names no subsystems; reactions are grouped by the subsystem or pathway that their identifiers have in BiGG, VMH, KEGG or MetaCyc, so a group may be only a fragment of its pathway.

1. 3-deoxy-D-arabino-heptulosonate 7-phosphate synthetase, EC 2.5.1.54
   D-Erythrose 4-phosphate + H2O + Phosphoenolpyruvate → 2-Dehydro-3-deoxy-D-arabino-heptonate 7-phosphate + Phosphate  (cytosol)
   Genes: WP_092339752.1

2. 3-dehydroquinate synthase, EC 4.2.3.4
   2-Dehydro-3-deoxy-D-arabino-heptonate 7-phosphate → 3-Dehydroquinate + Phosphate  (cytosol)
   Genes: WP_092340206.1

3. 3-dehydroquinate dehydratase, irreversible, EC 4.2.1.10
   3-Dehydroquinate → 3-Dehydroshikimate + H2O  (cytosol)
   Genes: WP_092340058.1 or WP_092340657.1 or WP_092341579.1

4. Shikimate dehydrogenase, EC 1.1.1.282
   3-Dehydroshikimate + H+ + NADPH ⇌ NADP+ + Shikimate  (cytosol)
   Genes: WP_092340042.1 or WP_092340399.1 or WP_092341580.1

5. Shikimate kinase, EC 2.7.1.71
   ATP + Shikimate → ADP + H+ + Shikimate 5-phosphate  (cytosol)
   Genes: WP_092340205.1

6. 3-phosphoshikimate 1-carboxyvinyltransferase, EC 2.5.1.19
   Phosphoenolpyruvate + Shikimate 5-phosphate ⇌ 5-O-(1-Carboxyvinyl)-3-phosphoshikimate + Phosphate  (cytosol)
   Genes: WP_092340557.1

7. Chorismate synthase, EC 4.2.3.5
   5-O-(1-Carboxyvinyl)-3-phosphoshikimate → Chorismate + Phosphate  (cytosol)
   Genes: WP_092340043.1

8. Anthranilate synthase, EC 4.1.3.27
   Chorismate + L-Glutamine → Anthranilate + L-Glutamate + H+ + Pyruvate  (cytosol)
   Genes: WP_092340077.1 or WP_092340593.1

9. Anthranilate phosphoribosyltransferase, EC 2.4.2.18
   Anthranilate + 5-Phospho-alpha-D-ribose 1-diphosphate → Diphosphate + N-(5-Phospho-D-ribosyl)anthranilate  (cytosol)
   Genes: WP_092340222.1

10. Phosphoribosylanthranilate isomerase (irreversible), EC 5.3.1.24
   N-(5-Phospho-D-ribosyl)anthranilate → 1-(2-Carboxyphenylamino)-1-deoxy-D-ribulose 5-phosphate  (cytosol)
   Genes: WP_092341049.1

11. Indole-3-glycerol-phosphate synthase, EC 4.1.1.48
   1-(2-Carboxyphenylamino)-1-deoxy-D-ribulose 5-phosphate + H+ → C'-(3-Indolyl)-glycerol 3-phosphate + CO2 + H2O  (cytosol)
   Genes: WP_092340080.1

12. Tryptophan synthase (indoleglycerol phosphate), EC 4.2.1.20
   C'-(3-Indolyl)-glycerol 3-phosphate + L-Serine → Glyceraldehyde 3-phosphate + H2O + L-Tryptophan  (cytosol)
   Genes: WP_092340081.1 and WP_092340082.1

13. Tryptophan synthase (indoleglycerol phosphate), EC 4.2.1.20
   C'-(3-Indolyl)-glycerol 3-phosphate → Glyceraldehyde 3-phosphate + Indole  (cytosol)
   Genes: WP_092340081.1 and WP_092340082.1

14. Tryptophan synthase (indole), EC 4.2.1.20
   Indole + L-Serine → H2O + L-Tryptophan  (cytosol)
   Genes: WP_092340081.1 and WP_092340082.1

15. Phenylalanine transaminase, EC 2.6.1.9
   2-Oxoglutarate + L-Phenylalanine ⇌ L-Glutamate + Phenylpyruvate  (cytosol)
   Genes: WP_092338151.1 or WP_092339650.1 or WP_092340433.1

16. Tyrosine transaminase, EC 2.6.1.1, 2.6.1.5, 2.6.1.57
   2-Oxoglutarate + L-Tyrosine ⇌ 3-(4-Hydroxyphenyl)pyruvate + L-Glutamate  (cytosol)
   Genes: WP_092338151.1 or WP_092340433.1

17. Chorismate mutase, EC 5.4.99.5
   Chorismate → Prephenate  (cytosol)
   Genes: WP_092338106.1

18. Prephenate dehydrogenase, EC 1.3.1.12
   NAD+ + Prephenate → 3-(4-Hydroxyphenyl)pyruvate + CO2 + NADH  (cytosol)
   Genes: WP_092338106.1 or WP_092339535.1

19. Prephenate dehydratase, EC 4.2.1.91
   H+ + Prephenate → CO2 + H2O + Phenylpyruvate  (cytosol)
   Genes: WP_092338680.1

Genes: WP_092340222.1, WP_092340077.1, WP_092340593.1, WP_092338106.1, WP_092340043.1, WP_092339752.1, WP_092340206.1, WP_092340058.1, WP_092340657.1, WP_092341579.1, WP_092340080.1, WP_092338151.1, WP_092339650.1, WP_092340433.1, WP_092339535.1, WP_092338680.1, WP_092341049.1, WP_092340557.1, WP_092340042.1, WP_092340399.1, WP_092341580.1, WP_092340205.1, WP_092340081.1, WP_092340082.1